Organism: Lentilactobacillus hilgardii DSM 20176 = ATCC 8290. Proteins placed by automatic annotation (unreviewed entries).

Other members. Genes: HMPREF0519_1133 (C0XIS2), HMPREF0519_1741 (C0XKI0), relA (HMPREF0519_2130, C0XLL9)

Pathway: ppGpp biosynthesis (purine metabolism) in Lentilactobacillus hilgardii DSM 20176 = ATCC 8290.
